# Solute transport > channels > MIP family > tonoplast intrinsic protein (TIP)

Organism: Cucumis sativus L.
Source: MapMan bin assignment (PLAZA 5.0)

Genes assigned to this bin (8):
- CsaV3_3G036190
- CsaV3_6G040100
- CsaV3_7G033520
- CsaV3_1G007650
- CsaV3_5G026290
- CsaV3_5G004290
- CsaV3_2G030920
- CsaV3_5G005190

Identifier: 24.3.1.3
Parent bin: Solute transport > channels > MIP family
